# RNA processing > organelle machinery > post-transcriptional gene expression regulation > plastidial mRNA processing factor (DG1)

Organism: Oryza sativa ssp. indica
Source: MapMan bin assignment (PLAZA 5.0)

Genes assigned to this bin (1):
- OsR498G0510463800.01

Identifier: 16.11.5.11
Parent bin: RNA processing > organelle machinery > post-transcriptional gene expression regulation
